# Novobiocin biosynthesis - Streptomyces venezuelae
KEGG pathway sve00401
Organism: Streptomyces venezuelae (Prokaryotes > Bacteria > Actinomycetota > Streptomyces)
The steps and any description are KEGG's general ones. This genome's genes are matched to them by orthology.
Class: Metabolism > Biosynthesis of other secondary metabolites

Reactions
- L-Tyrosine <=> 3-(4-Hydroxyphenyl)pyruvate. L-Tyrosine + 2-Oxoglutarate <=> 3-(4-Hydroxyphenyl)pyruvate + L-Glutamate (R00734, EC 2.6.1.1, 2.6.1.9). Catalysed by aspartate aminotransferase: SVEN_4337; histidinol-phosphate aminotransferase: SVEN_1500, SVEN_1707, SVEN_3711.
- Prephenate => 3-(4-Hydroxyphenyl)pyruvate. Prephenate + NAD+ <=> 3-(4-Hydroxyphenyl)pyruvate + CO2 + NADH + H+ (R01728, EC 1.3.1.12). Catalysed by prephenate dehydrogenase: SVEN_1391.
